Gut microbiome atlas model msp_0918: Fructose and mannose metabolism
Organism: unclassified Prevotella (metagenomic species pangenome msp_0918)
11 reactions.
The model file names no subsystems; reactions are grouped by the subsystem or pathway that their identifiers have in BiGG, VMH, KEGG or MetaCyc, so a group may be only a fragment of its pathway.

- NAD + Sorbitol <=> NADH + H+ + D-Fructose in the cytosol. D-Glucitol:NAD+ 2-oxidoreductase (EC 1.1.1.14, 1.1.1.15), no gene assigned.
- H+ + D-Fructose + Protein N-pros-phosphohistidine => D-fructose-1-phosphate + Protein histidine in the cytosol. Protein-N(pai)-phosphohistidine:sugar N(pai)-phosphotransferase (EC 2.7.1.69), no gene assigned.
- D-fructose-1-phosphate => Glycerone-phosphate + D-Glyceraldehyde in the cytosol. D-Fructose 1-phosphate D-glyceraldehyde-3-phosphate-lyase (EC 4.1.2.13), no gene assigned.
- L-Fuculose1-phosphate <=> Glycerone-phosphate + L-Lactaldehyde in the cytosol. L-Fuculose-1-phosphate lactaldehyde-lyase (EC 4.1.2.17), no gene assigned.
- ATP + L-Rhamnulose <=> ADP + L-Rhamnulose 1-phosphate in the cytosol. ATP:L-rhamnulose 1-phosphotransferase (EC 2.7.1.5), no gene assigned.
- ATP + L-Fucose <=> ADP + L-Fucose 1-phosphate in the cytosol. ATP:6-deoxy-L-galactose 1-phosphotransferase (EC 2.7.1.52), no gene assigned.
- L-Fucose <=> L-Fuculose in the cytosol. L-Fucose ketol-isomerase (EC 5.3.1.25), no gene assigned.
- H+ + D-Mannose + Protein N-pros-phosphohistidine => D-mannose-6-phosphate + Protein histidine in the cytosol. Protein-N(pai)-phosphohistidine:sugar N(pai)-phosphotransferase (EC 2.7.1.69), no gene assigned.
- D-mannose-6-phosphate <=> D-Mannose1-phosphate in the cytosol. D-Mannose 6-phosphate 1,6-phosphomutase (EC 5.4.2.8), no gene assigned.
- GTP + D-Mannose1-phosphate <=> PPi + GDP-mannose in the cytosol. GTP:alpha-D-mannose-1-phosphate guanylyltransferase (EC 2.7.7.13), no gene assigned.
- GDP-mannose => H2O + GDP-4-dehydro-D-rhamnose in the cytosol. GDPmannose 4,6-hydro-lyase (EC 4.2.1.47), no gene assigned.